Pathway: Other glycan degradation - Dasypus novemcinctus (nine-banded armadillo)
KEGG pathway dnm00511
Organism: Dasypus novemcinctus (nine-banded armadillo) (Eukaryotes > Animals > Mammals > other Eutheria)
The steps and any description are KEGG's general ones. This genome's genes are matched to them by orthology.
Class: Metabolism > Glycan biosynthesis and metabolism

## Genes
GLB1 (101413888): LOW QUALITY PROTEIN: beta-galactosidase [K12309; EC 3.2.1.23]
HEXB (101414413): beta-hexosaminidase subunit beta [K12373; EC 3.2.1.52]
FUCA2 (101418692): LOW QUALITY PROTEIN: plasma alpha-L-fucosidase [K01206; EC 3.2.1.51]
NEU1 (101420743): sialidase-1 [K01186; EC 3.2.1.18]
101424531: lysosomal alpha-mannosidase [K12311; EC 3.2.1.24]
GBA1 (101424679): glucosylceramidase [K01201; EC 3.2.1.45]
MAN2B2 (101426050): LOW QUALITY PROTEIN: epididymis-specific alpha-mannosidase [K12312; EC 3.2.1.24]
MANBA (101427578): LOW QUALITY PROTEIN: beta-mannosidase [K01192; EC 3.2.1.25]
AGA (101432376): N(4)-(beta-N-acetylglucosaminyl)-L-asparaginase [K01444; EC 3.5.1.26]
GBA2 (101433415): non-lysosomal glucosylceramidase [K17108; EC 3.2.1.45]
NEU4 (101433789): sialidase-4 [K12357; EC 3.2.1.18]
HEXA (101433892): beta-hexosaminidase subunit alpha isoform X1 [K12373; EC 3.2.1.52]
HEXD (101437736): hexosaminidase D isoform X3 [K14459; EC 3.2.1.52]
MAN2C1 (101439401): LOW QUALITY PROTEIN: alpha-mannosidase 2C1 [K01191; EC 3.2.1.24]
ENGASE (101439682): LOW QUALITY PROTEIN: cytosolic endo-beta-N-acetylglucosaminidase [K01227; EC 3.2.1.96]
NEU3 (101441355): sialidase-3 [K12357; EC 3.2.1.18]
101442197: lysosomal alpha-mannosidase [K12311; EC 3.2.1.24]
101442638: lysosomal alpha-mannosidase [K12311; EC 3.2.1.24]
FUCA1 (101445062): tissue alpha-L-fucosidase [K01206; EC 3.2.1.51]
101446650: lysosomal alpha-mannosidase [K12311; EC 3.2.1.24]

## Related pathways
N-Glycan biosynthesis; Glycosphingolipid biosynthesis - ganglio series
